Organism: Rhodopirellula bahusiensis. Proteins placed by automatic annotation (unreviewed entries).

Member: apolipoprotein N-acyltransferase (EC 2.3.1.269). Genes: lnt (CEE69_13745, A0A2G1W8F5)
  N-terminal S-1,2-diacyl-sn-glyceryl-L-cysteinyl-[lipoprotein] + a glycerophospholipid = N-acyl-S-1,2-diacyl-sn-glyceryl-L-cysteinyl-[lipoprotein] + a 2-acyl-sn-glycero-3-phospholipid + H(+) [RHEA:48228]

Pathway: lipoprotein biosynthesis (N-acyl transfer) (protein modification) in Rhodopirellula bahusiensis.
